Methylglyoxal degradation in Candida albicans SC5314

Class: Secondary metabolite metabolism. Proteins placed by automatic annotation (unreviewed entries).

Sub-pathway: (R)-lactate from methylglyoxal
Step 1 of 2: lactoylglutathione lyase (EC 4.4.1.5). Genes: GLO1 (CAALFM_C100500CA, Q5ABB2)
  (R)-S-lactoylglutathione = methylglyoxal + glutathione [RHEA:19069]
Step 2 of 2: hydroxyacylglutathione hydrolase (EC 3.1.2.6). Genes: GLO2 (CAALFM_C209260CA, A0A1D8PID4)
  an S-(2-hydroxyacyl)glutathione + H2O = a 2-hydroxy carboxylate + glutathione + H(+) [RHEA:21864]
